A KEGG organism pathway
Organism: Solanum dulcamara (climbing nightshade) (Eukaryotes > Plants > Eudicots > Nightshade family)
Projected from a reference pathway through KEGG orthologs, so not all of it need apply to this organism.

## Reactions
- Phosphatidylcholine <=> Arachidonate. Phosphatidylcholine + H2O <=> 1-Acyl-sn-glycero-3-phosphocholine + Arachidonate (R01317, EC 3.1.1.4). Catalysed by secretory phospholipase A2: 129891243; TAG lipase / steryl ester hydrolase / phospholipase A2 / LPA acyltransferase: 129876528, 129877889.
- Prostaglandin H2 <=> Prostaglandin E2 (R02265, EC 5.3.99.3). Catalysed by microsomal prostaglandin-E synthase 2: 129903046.
- Prostaglandin E2 => Prostaglandin F2alpha. Prostaglandin F2alpha + NADP+ <=> Prostaglandin E2 + NADPH + H+ (R02581, EC 1.1.1.184, 1.1.1.189). Catalysed by carbonyl reductase 1: 129899186, 129870972, 129896233.
- Leukotriene A4 => Leukotriene B4. Leukotriene A4 + H2O <=> Leukotriene B4 (R03057, EC 3.3.2.6). Catalysed by leukotriene-A4 hydrolase: 129903669.
- Leukotriene C4 => Leukotriene D4. Leukotriene C4 + H2O <=> Leukotriene D4 + L-Glutamate (R09875, EC 3.4.19.14). Catalysed by gamma-glutamyltranspeptidase / glutathione hydrolase / leukotriene-C4 hydrolase: 129870206, 129880821.

Name of this pathway: Arachidonic acid metabolism - Solanum dulcamara (climbing nightshade)
KEGG pathway sdul00590
Class: Metabolism > Lipid metabolism
